Organism: Campylobacter devanensis. Proteins placed by automatic annotation (unreviewed entries).

Sub-pathway: 5-aminolevulinate from L-glutamyl-tRNA(Glu)
Step 1 of 2: glutamyl-tRNA reductase (EC 1.2.1.70). Genes: hemA (CIGN_0641, A0A1X9SRR8)
  (S)-4-amino-5-oxopentanoate + tRNA(Glu) + NADP(+) = L-glutamyl-tRNA(Glu) + NADPH + H(+) [RHEA:12344]
Step 2 of 2: glutamate-1-semialdehyde 2,1-aminomutase (EC 5.4.3.8). Genes: hemL (CIGN_0690, A0A1X9SRU9)
  (S)-4-amino-5-oxopentanoate = 5-aminolevulinate [RHEA:14265]

Sub-pathway: coproporphyrinogen-III from 5-aminolevulinate
Step 1 of 4: porphobilinogen synthase (EC 4.2.1.24). Genes: hemB (CIGN_0034, A0A1X9SQ49)
  2 5-aminolevulinate = porphobilinogen + 2 H2O + H(+) [RHEA:24064]
Step 2 of 4: hydroxymethylbilane synthase (EC 2.5.1.61). Genes: hemC (CIGN_0644, A0A1X9SRT9)
  4 porphobilinogen + H2O = hydroxymethylbilane + 4 NH4(+) [RHEA:13185]
Step 4 of 4: uroporphyrinogen decarboxylase (EC 4.1.1.37). Genes: hemE (CIGN_1419, A0A1X9STZ5)
  uroporphyrinogen III + 4 H(+) = coproporphyrinogen III + 4 CO2 [RHEA:19865]

Sub-pathway: protoporphyrinogen-IX from coproporphyrinogen-III (AdoMet route)
Step 1 of 1: coproporphyrinogen dehydrogenase (EC 1.3.98.3). Genes: hemN1 (CIGN_0031, A0A1X9SQ61)
  coproporphyrinogen III + 2 S-adenosyl-L-methionine = protoporphyrinogen IX + 2 5'-deoxyadenosine + 2 L-methionine + 2 CO2 [RHEA:15425]

Sub-pathway: protoporphyrin-IX from protoporphyrinogen-IX
Step 1 of 1. Genes: CIGN_0251 (A0A1X9SQQ4)
  protoporphyrinogen IX + 3 A = protoporphyrin IX + 3 AH2 [RHEA:62000]

Pathway: protoporphyrin-IX biosynthesis (porphyrin-containing compound metabolism) in Campylobacter devanensis.
